Organism: Digitaria exilis

Inferred computationally, by protein orthology, from the curated rice pathway; names of forms and residue numbers follow that pathway's proteins.

Steps:

Step 1. thiosulfate+hydrogen cyanide->sulfite+thiocyanate
HCN + thiosulfate → H2SO3 + thiocyanate
Location: cytosol
Enzyme or catalyst: Homologues of thiosulfate sulfurtransferase, thiosulfate-cyanide sulfurtransferase activity (EC 2.8.1.1)
Where:
  HCN = hydrogen cyanide
  H2SO3 = sulfurous acid
  Homologues of thiosulfate sulfurtransferase = any of Dexi1A01G0005200, Dexi1B01G0004910

Genes (2): Dexi1A01G0005200, Dexi1B01G0004910

Pathway: Thiosulfate disproportionation III (rhodanese)
Plant Reactome R-DEX-1119581; GO: sulfur compound metabolic process (GO:0006790)

Parent pathway: Inorganic nutrients metabolism